Aromatic amino acid biosynthesis in Candidatus Peribacter riflensis

Genome GCA_001430755.1 (Other_Bacteria); 3 of 23 orthologous groups present.

- AroG1, 3-deoxy-D-arabino-heptulosonate 7-phosphate (DAHP) synthase (COG0722; EC 2.5.1.54): PeribacterA2_0768 (ALM10133.1, 356 aa)
  D-erythrose 4-phosphate + phosphoenolpyruvate + H2O = 7-phospho-2-dehydro-3-deoxy-D-arabino-heptonate + phosphate
- AroE, Shikimate 5-dehydrogenase (COG0169; EC 1.1.1.25): PeribacterA2_0472 (ALM09856.1, 165 aa)
  shikimate + NADP(+) = 3-dehydroshikimate + NADPH + H(+)
- TyrA, Prephenate dehydrogenase (COG0287; EC 1.3.1.12): PeribacterA2_0834 (ALM10197.1, 385 aa)
  prephenate + NAD(+) = 3-(4-hydroxyphenyl)pyruvate + CO2 + NADH
Not found in this genome: AroGA (COG2876), AroG2 (COG3200), AroB (COG0337), AroD (COG0710), AroQ (COG0757), AroK (COG0703), AroK2 (COG1685), AroA (COG0128), AroC (COG0082), PheA (COG1605), AroH (COG4401), PheA2 (COG0077), TrpE (COG0147), PabA (COG0512), TrpD (COG0547), TrpF (COG0135), TrpC (COG0134), TrpA (COG0159), TrpB (COG0133), TrpB2 (COG1350)
